MapMan bin: Cell wall organisation > cell wall proteins > hydroxyproline-rich glycoprotein activities > arabinogalactan-protein activities > Fasciclin-type arabinogalactan protein activities > Fasciclin-type arabinogalactan protein *(FLA1)
Species: Solanum tuberosum
Database: MapMan bin assignment (Mercator4 v7, UniTato)
Identifier: 21.4.1.1.2.1
Parent bin: Cell wall organisation > cell wall proteins > hydroxyproline-rich glycoprotein activities > arabinogalactan-protein activities > Fasciclin-type arabinogalactan protein activities

Genes assigned to this bin (11):
- Soltu.DM.01G032190
- Soltu.DM.03G026760
- Soltu.DM.06G031480
- Soltu.DM.07G015230
- Soltu.DM.07G027280
- Soltu.DM.08G001700
- Soltu.DM.08G002320
- Soltu.DM.08G002330
- Soltu.DM.10G001100
- Soltu.DM.12G021180
- Soltu.DM.12G023590
